Organism: Myxococcus stipitatus DSM 14675. Proteins placed by automatic annotation (unreviewed entries).

Sub-pathway: sn-glycerol 3-phosphate from glycerol
Step 1 of 1: glycerol kinase (EC 2.7.1.30). Genes: glpK (MYSTI_07381, L7UKV1)
  glycerol + ATP = sn-glycerol 3-phosphate + ADP + H(+) [RHEA:21644]

Pathway: glycerol degradation via glycerol kinase pathway (polyol metabolism) in Myxococcus stipitatus DSM 14675.
